Escherichia coli FDAARGOS_1059

Carbohydrate-active enzymes of this genome, by CAZy family (locus or protein name [GenBank protein]).
Taxonomy ID: 562
Lineage: cellular organisms; Bacteria; Pseudomonadati; Pseudomonadota; Gammaproteobacteria; Enterobacterales; Enterobacteriaceae; Escherichia
Glycoside Hydrolases (GH) in 56 proteins; GlycosylTransferases (GT) in 40 proteins; Carbohydrate Esterases (CE) in 5 proteins; Carbohydrate-Binding Modules (CBM) in 8 proteins

GH1
  I6I16_10545 (BglA) [QQB96822.1]
  I6I16_05915 (BglB) [QQB95968.1]
  I6I16_18785 [QQB93648.1]
  I6I16_11665 (AscB) [QQB97013.1]
GH2
  I6I16_18510 (UidA) [QQB93599.1]
  I6I16_09245 (EbgA) [QQB96590.1]
  I6I16_00045 (LacZ) [QQB94952.1]
GH3
  I6I16_15120 (BglX) [QQB92995.1]
  I6I16_21300 (NagZ) [QQB94107.1]
GH4
  I6I16_17905 (CelF) [QQB93486.1]
  I6I16_06120 (fragment) [QQB96007.1]
  I6I16_03555 (MelA) [QQB95552.1]
GH8
  I6I16_07000 (BcsZ) [QQB96169.1]
GH13
  I6I16_16635 (AmyA) [QQB93251.1]
  I6I16_19980 (fragment) [QQB93867.1]
  I6I16_19975 (fragment) [QQB93866.1]
  I6I16_06755 (MalS) [QQB96124.1]
  I6I16_02600 (TreC) [QQB95388.1]
GH19
  I6I16_04065 [QQB95644.1]
GH23
  I6I16_20600 (EmtA) [QQB93976.1]
  I6I16_12885 (MltF) [QQB92577.1]
  I6I16_01755 (SltY) [QQB95251.1]
  I6I16_10165 (MltC) [QQB97289.1]
GH23+CBM50+CBM50
  I6I16_00655 (MltD) [QQB95056.1]
GH24
  I6I16_16195 [QQB93178.1]
  I6I16_24895 (RrrD) [QQB94757.1]
  I6I16_22155 [QQB94260.1]
  I6I16_23485 (RrrD) [QQB94508.1]
  I6I16_19860 [QQB97364.1]
  I6I16_21020 (RrrD) [QQB94056.1]
GH25
  I6I16_15270 [QQB93022.1]
GH31
  I6I16_06260 (YicI) [QQB96030.1]
  I6I16_05125 (YihQ) [QQB95831.1]
GH32
  I6I16_13840 (CscA) [QQB92755.1]
GH37
  I6I16_20580 (TreA) [QQB93972.1]
  I6I16_07060 [QQB96181.1]
GH38
  I6I16_23895 (MngB) [QQB94575.1]
GH63
  I6I16_09225 (YgjK) [QQB96586.1]
GH73
  I6I16_21425 (FlgJ) [QQB94132.1]
GH77
  I6I16_07630 (MalQ) [QQB96287.1]
GH102
  I6I16_11135 (MltA) [QQB96916.1]
GH103
  I6I16_11740 (MltB) [QQB97027.1]
GH104
  I6I16_12680 [QQB97195.1]
  I6I16_17220 [QQB93359.1]
GH108
  I6I16_19870 [QQB93847.1]
GH186
  I6I16_21585 (MdoG) [QQB97379.1]
  I6I16_19380 (OpgD) [QQB93752.1]
GHnc
  I6I16_10820 [QQB96864.1]
  I6I16_06760 [QQB96125.1]
  I6I16_09900 (EtgA) [QQB97285.1]
  I6I16_26515 [QQB97566.1]
  I6I16_21350 (YceG) [QQB94117.1]
GT2
  I6I16_15775 [QQB93112.1]
  I6I16_14560 (ArnC) [QQB92892.1]
  I6I16_15695 (WcaE) [QQB93099.1]
  I6I16_21580 (MdoH) [QQB94162.1]
  I6I16_06500 (WaaH) [QQB96075.1]
  I6I16_25885 [QQB94938.1]
  I6I16_15675 (WcaA) [QQB93096.1]
  I6I16_21700 (PgaC) [QQB94182.1]
GT4
  I6I16_02395 (CapU) [QQB95355.1]
  I6I16_15780 [QQB93113.1]
  I6I16_06460 [QQB96067.1]
  I6I16_06435 [QQB96062.1]
  I6I16_15730 [QQB93103.1]
GT5
  I6I16_07555 (GlgA) [QQB96274.1]
GT8
  I6I16_06455 [QQB96066.1]
  I6I16_06445 (WaaO) [QQB96064.1]
GT9
  I6I16_06470 (RfaC) [QQB96069.1]
  I6I16_06475 (RfaF) [QQB96070.1]
  I6I16_06430 (RfaQ) [QQB96061.1]
GT19
  I6I16_00805 (LpxB) [QQB95079.1]
GT20
  I6I16_16795 (OtsA) [QQB93277.1]
GT26
  I6I16_05555 (RffM) [QQB95904.1]
GT28
  I6I16_01255 (MurG) [QQB95164.1]
GT30
  I6I16_06425 (WaaA) [QQB96060.1]
GT35
  I6I16_07560 (GlgP) [QQB96275.1]
  I6I16_07625 (MalP) [QQB96286.1]
GT44
  I6I16_03250 (Efa1) [QQB95502.1]
  I6I16_09365 [QQB96609.1]
GT51
  I6I16_07735 (MrcA) [QQB96308.1]
  I6I16_00965 (MrcB) [QQB95108.1]
  I6I16_13080 (PbpC) [QQB92615.1]
  I6I16_08565 (MtgA) [QQB96463.1]
GT56
  I6I16_05565 (RffT) [QQB95906.1]
GT83
  I6I16_14545 (ArnT) [QQB92889.1]
GT119
  I6I16_24350 (MrdB) [QQB94652.1]
  I6I16_01260 (FtsW) [QQB95165.1]
GT120
  I6I16_05560 (WzyE) [QQB95905.1]
GT121
  I6I16_06465 (RfaL) [QQB96068.1]
GTnc
  I6I16_24700 (NrfB) [QQB94720.1]
  I6I16_23350 (Nleb2) [QQB94481.1]
CE4+GH153
  I6I16_21695 (PgaB) [QQB94181.1]
CE8
  I6I16_23690 [QQB94544.1]
CE9
  I6I16_08935 (NagA) [QQB96533.1]
  I6I16_24155 (NagA) [QQB94621.1]
CE11
  I6I16_01225 (LpxC) [QQB95158.1]
CBM34+GH13
  I6I16_25690 (MalZ) [QQB94904.1]
CBM48+GH13
  I6I16_07540 (GlgB) [QQB96271.1]
  I6I16_07545 (GlgX) [QQB96272.1]
CBM50
  I6I16_11500 (NlpD) [QQB96983.1]
  I6I16_10720 [QQB96852.1]
  I6I16_16990 (MepM) [QQB93314.1]
  I6I16_11915 (KbP) [QQB97057.1]